# Glycolysis / Gluconeogenesis - Glutamicibacter arilaitensis
KEGG pathway aai00010
Organism: Glutamicibacter arilaitensis (Prokaryotes > Bacteria > Actinomycetota > Glutamicibacter)
Genes are placed on KEGG's reference pathway by orthology. The organism may not use every step.
Class: Metabolism > Carbohydrate metabolism

Glycolysis is the process of converting glucose into pyruvate and generating small amounts of ATP (energy) and NADH (reducing power). It is a central pathway that produces important precursor metabolites: six-carbon compounds of glucose-6P and fructose-6P and three-carbon compounds of glycerone-P, glyceraldehyde-3P, glycerate-3P, phosphoenolpyruvate, and pyruvate. Acetyl-CoA, another important precursor metabolite, is produced by oxidative decarboxylation of pyruvate. When the enzyme genes of this pathway are examined in completely sequenced genomes, the reaction steps of three-carbon compounds from glycerone-P to pyruvate form a conserved core module, which is found in almost all organisms and which sometimes contains operon structures in bacterial genomes. Gluconeogenesis is a synthesis pathway of glucose from noncarbohydrate precursors. It is essentially a reversal of glycolysis with minor variations of alternative paths.

Glycolysis (Embden-Meyerhof pathway), glucose => pyruvate (module M00001, complete in this genome)
1. alpha-D-Glucose => alpha-D-Glucose 6-phosphate. Polyphosphate + alpha-D-Glucose <=> Polyphosphate + alpha-D-Glucose 6-phosphate (R02189, EC 2.7.1.63). Catalysed by polyphosphate glucokinase: ppgK (AARI_27030).
2. alpha-D-Glucose 6-phosphate <=> D-Fructose 6-phosphate (R13199, EC 5.3.1.9). Catalysed by glucose-6-phosphate isomerase: pgi (AARI_18890).
3. D-Fructose 6-phosphate => D-Fructose 1,6-bisphosphate. ATP + D-Fructose 6-phosphate <=> ADP + D-Fructose 1,6-bisphosphate (R00756, EC 2.7.1.11). Catalysed by ATP-dependent phosphofructokinase / diphosphate-dependent phosphofructokinase: pfkA (AARI_23750).
4. D-Fructose 1,6-bisphosphate <=> Glycerone phosphate + D-Glyceraldehyde 3-phosphate (R01068, EC 4.1.2.13). Catalysed by fructose-bisphosphate aldolase, class II: fba (AARI_02070).
5. Glycerone phosphate <=> D-Glyceraldehyde 3-phosphate. D-Glyceraldehyde 3-phosphate <=> Glycerone phosphate (R01015, EC 5.3.1.1). Catalysed by triosephosphate isomerase (TIM): tpiA (AARI_19010).
6. D-Glyceraldehyde 3-phosphate <=> 3-Phospho-D-glyceroyl phosphate. D-Glyceraldehyde 3-phosphate + Orthophosphate + NAD+ <=> 3-Phospho-D-glyceroyl phosphate + NADH + H+ (R01061, EC 1.2.1.12). Catalysed by glyceraldehyde 3-phosphate dehydrogenase (phosphorylating): gap (AARI_15720), gap (AARI_19030).
7. 3-Phospho-D-glyceroyl phosphate <=> 3-Phospho-D-glycerate. ATP + 3-Phospho-D-glycerate <=> ADP + 3-Phospho-D-glyceroyl phosphate (R01512, EC 2.7.2.3). Catalysed by phosphoglycerate kinase: pgk (AARI_19020).
8. 3-Phospho-D-glycerate <=> 2-Phospho-D-glycerate. 2-Phospho-D-glycerate <=> 3-Phospho-D-glycerate (R01518, EC 5.4.2.11). Catalysed by 2,3-bisphosphoglycerate-dependent phosphoglycerate mutase: gpmA (AARI_05230).
9. 2-Phospho-D-glycerate <=> Phosphoenolpyruvate. 2-Phospho-D-glycerate <=> Phosphoenolpyruvate + H2O (R00658, EC 4.2.1.11). Catalysed by enolase 1/2/3: eno (AARI_07390).
10. Phosphoenolpyruvate => Pyruvate. ATP + Pyruvate <=> ADP + Phosphoenolpyruvate (R00200, EC 2.7.1.40). Catalysed by pyruvate kinase: pyk (AARI_19410).

Gluconeogenesis, oxaloacetate => fructose-6P (module M00003, complete in this genome)
1. Oxaloacetate => Phosphoenolpyruvate. GTP + Oxaloacetate <=> GDP + Phosphoenolpyruvate + CO2 (R00431, EC 4.1.1.32). Catalysed by phosphoenolpyruvate carboxykinase (GTP): pckG (AARI_05030). Alternatively: ITP + Oxaloacetate <=> IDP + Phosphoenolpyruvate + CO2 (R00726, EC 4.1.1.32). Catalysed by phosphoenolpyruvate carboxykinase (GTP): pckG.
2. Phosphoenolpyruvate <=> 2-Phospho-D-glycerate. Reaction R00658 (eno), as in step 9 of module M00001.
3. 2-Phospho-D-glycerate <=> 3-Phospho-D-glycerate. Reaction R01518 (gpmA), as in step 8 of module M00001.
4. 3-Phospho-D-glycerate <=> 3-Phospho-D-glyceroyl phosphate. Reaction R01512 (pgk), as in step 7 of module M00001.
5. 3-Phospho-D-glyceroyl phosphate <=> D-Glyceraldehyde 3-phosphate. Reaction R01061 (gap), as in step 6 of module M00001.
6. D-Glyceraldehyde 3-phosphate <=> Glycerone phosphate. Reaction R01015 (tpiA), as in step 5 of module M00001.
7. Glycerone phosphate + D-Glyceraldehyde 3-phosphate <=> D-Fructose 1,6-bisphosphate. Reaction R01068 (fba), as in step 4 of module M00001.
8. D-Fructose 1,6-bisphosphate => D-Fructose 6-phosphate. D-Fructose 1,6-bisphosphate + H2O <=> D-Fructose 6-phosphate + Orthophosphate (R00762, EC 3.1.3.11). Catalysed by fructose-1,6-bisphosphatase II: glpX (AARI_07650).

Pyruvate oxidation, pyruvate => acetyl-CoA (module M00307, complete in this genome)
1. Pyruvate + Thiamin diphosphate => 2-(alpha-Hydroxyethyl)thiamine diphosphate. Pyruvate + Thiamin diphosphate <=> 2-(alpha-Hydroxyethyl)thiamine diphosphate + CO2 (R00014, EC 1.2.4.1). Catalysed by pyruvate dehydrogenase E1 component: aceE (AARI_15320).
2. 2-(alpha-Hydroxyethyl)thiamine diphosphate + Enzyme N6-(lipoyl)lysine <=> [Dihydrolipoyllysine-residue acetyltransferase] S-acetyldihydrolipoyllysine + Thiamin diphosphate (R03270, EC 1.2.4.1). Catalysed by pyruvate dehydrogenase E1 component: aceE.
3. [Dihydrolipoyllysine-residue acetyltransferase] S-acetyldihydrolipoyllysine <=> Acetyl-CoA + Enzyme N6-(dihydrolipoyl)lysine. Acetyl-CoA + Enzyme N6-(dihydrolipoyl)lysine <=> CoA + [Dihydrolipoyllysine-residue acetyltransferase] S-acetyldihydrolipoyllysine (R02569, EC 2.3.1.12). Catalysed by pyruvate dehydrogenase E2 component (dihydrolipoyllysine-residue acetyltransferase): sucB (AARI_20280).
  Alternative to steps 1-3: Pyruvate => Acetyl-CoA. Pyruvate + CoA + NAD+ <=> Acetyl-CoA + CO2 + NADH + H+ (R00209, EC 1.2.1.104). Catalysed by pyruvate dehydrogenase E1 component: aceE; dihydrolipoyl dehydrogenase: lpdA (AARI_20270); pyruvate dehydrogenase E2 component (dihydrolipoyllysine-residue acetyltransferase): sucB.
4. Enzyme N6-(dihydrolipoyl)lysine <=> Enzyme N6-(lipoyl)lysine. Enzyme N6-(dihydrolipoyl)lysine + NAD+ <=> Enzyme N6-(lipoyl)lysine + NADH + H+ (R07618, EC 1.8.1.4). Catalysed by dihydrolipoyl dehydrogenase: lpdA.

Further reactions
  alpha-D-Glucose <=> beta-D-Glucose (R01602, EC 5.1.3.3). Catalysed by aldose 1-epimerase: AARI_33620.
  beta-D-Glucose => beta-D-Glucose 6-phosphate. Polyphosphate + beta-D-Glucose <=> Polyphosphate + beta-D-Glucose 6-phosphate (R02187, EC 2.7.1.63). Catalysed by polyphosphate glucokinase: ppgK.
  alpha-D-Glucose 6-phosphate <=> beta-D-Glucose 6-phosphate (R02739, EC 5.3.1.9). Catalysed by glucose-6-phosphate isomerase: pgi.
  alpha-D-Glucose 6-phosphate <=> beta-D-Fructose 6-phosphate (R02740, EC 5.3.1.9). Catalysed by glucose-6-phosphate isomerase: pgi.
  D-Fructose 6-phosphate <=> D-Fructose 1,6-bisphosphate. Diphosphate + D-Fructose 6-phosphate <=> Orthophosphate + D-Fructose 1,6-bisphosphate (R00764, EC 2.7.1.90). Catalysed by ATP-dependent phosphofructokinase / diphosphate-dependent phosphofructokinase: pfkA.
  Acetate => Acetyl-CoA. ATP + Acetate + CoA <=> AMP + Diphosphate + Acetyl-CoA (R00235, EC 6.2.1.1). Catalysed by acetyl-CoA synthetase: acsA (AARI_02530), AARI_14920, AARI_14930, acsA (AARI_25010).
  Acetaldehyde <=> Acetate. Acetaldehyde + NAD+ + H2O <=> Acetate + NADH + H+ (R00710, EC 1.2.1.3). Catalysed by aldehyde dehydrogenase (NAD+): AARI_00620, AARI_07370.
  Acetaldehyde <=> Acetate. Acetaldehyde + NADP+ + H2O <=> Acetate + NADPH + H+ (R00711, EC 1.2.1.-). Catalysed by aldehyde dehydrogenase: AARI_01370.
  Ethanol <=> Acetaldehyde. Ethanol + NADP+ <=> Acetaldehyde + NADPH + H+ (R00746, EC 1.1.1.2). Catalysed by alcohol dehydrogenase (NADP+): AARI_10630.
  Ethanol <=> Acetaldehyde. Ethanol + NAD+ <=> Acetaldehyde + NADH + H+ (R00754, EC 1.1.1.1). Catalysed by alcohol dehydrogenase, propanol-preferring: AARI_01380.
  D-Glucose 1-phosphate => alpha-D-Glucose. D-Glucose 1-phosphate + H2O <=> alpha-D-Glucose + Orthophosphate (R00947, EC 3.1.3.10). Catalysed by glucose-1-phosphatase: AARI_29260.
  D-Glucose 1-phosphate <=> alpha-D-Glucose 6-phosphate (R00959, EC 5.4.2.2). Catalysed by phosphoglucomutase: pgm (AARI_00640).

Modules complete in this genome
  Glycolysis, core module involving three-carbon compounds (M00002)
  Gluconeogenesis, oxaloacetate => fructose-6P (M00003)
  Glycolysis (Embden-Meyerhof pathway), glucose => pyruvate (M00001)
  Pyruvate oxidation, pyruvate => acetyl-CoA (M00307)
